MapMan bin: Protein homeostasis > ubiquitin-proteasome system > N-degron pathways > Arg/N-degron pathway > Arg/N-recognin activities > type-I-residues E3 ubiquitin ligase (PRT6)
Species: Manihot esculenta
Database: MapMan bin assignment (MapMan store resource 540)
Identifier: 19.2.1.2.2.1
Parent bin: Protein homeostasis > ubiquitin-proteasome system > N-degron pathways > Arg/N-degron pathway > Arg/N-recognin activities

Genes assigned to this bin (1):
- manes.09g091600
